Lipoprotein biosynthesis (diacylglyceryl transfer) in Clostridium paraputrificum

Class: Protein modification. Proteins placed by automatic annotation (unreviewed entries).

Member: phosphatidylglycerol--prolipoprotein diacylglyceryl transferase (EC 2.5.1.145). Genes: lgt (CP373A1_15090, A0A174HHS6), lgt (CP373A1_11960, A0A1B8RMY4)
  L-cysteinyl-[prolipoprotein] + a 1,2-diacyl-sn-glycero-3-phospho-(1'-sn-glycerol) = an S-1,2-diacyl-sn-glyceryl-L-cysteinyl-[prolipoprotein] + sn-glycerol 1-phosphate + H(+) [RHEA:56712]
